# RNA processing > messenger ribonucleoparticle (mRNP) export > TREX-2 mRNP trafficking complex > component PCID2/Thp1

Organism: Glycine max
Source: MapMan bin assignment (PLAZA 5.0)

Genes assigned to this bin (2):
- LOC100781018 (enhanced ethylene response protein 5)
- LOC100795595 (enhanced ethylene response protein 5)

Identifier: 16.10.2.2
Parent bin: RNA processing > messenger ribonucleoparticle (mRNP) export > TREX-2 mRNP trafficking complex
